Organism: Jannaschia CCS1, genome GCF_000013565.1 (Alphaproteobacteria); 2 of 3 orthologous groups of one pathway present.

- LipA, Lipoate synthase (COG0320; EC 2.8.1.8): JANN_RS11275 (WP_011455347.1, 315 aa)
  [[Fe-S] cluster scaffold protein carrying a second [4Fe-4S](2+) cluster] + N(6)-octanoyl-L-lysyl-[protein] + 2 oxidized [2Fe-2S]-[ferredoxin] + 2 S-adenosyl-L-methionine + 4 H(+) = [[Fe-S] cluster scaffold protein] + N(6)-[(R)-dihydrolipoyl]-L-lysyl-[protein] + 4 Fe(3+) + 2 hydrogen sulfide + 2 5'-deoxyadenosine + 2 L-methionine + 2 reduced [2Fe-2S]-[ferredoxin]
- LipB, Lipoate-protein ligase B (COG0321; EC 2.3.1.181): JANN_RS06370 (WP_011454376.1, 216 aa)
  octanoyl-[ACP] + L-lysyl-[protein] = N(6)-octanoyl-L-lysyl-[protein] + holo-[ACP] + H(+)
Not found in this genome: LplA (COG0095)

Pathway or system: Lipoate biosynthesis.
